L-threonine biosynthesis in Bacillus mesophilus

Class: Amino-acid biosynthesis. Proteins placed by automatic annotation (unreviewed entries).

Sub-pathway: L-threonine from L-aspartate
Step 1 of 5: aspartate kinase (EC 2.7.2.4). Genes: dapG (G4D63_00370, A0A6M0Q3Y6), G4D63_08760 (A0A6M0Q673)
  L-aspartate + ATP = 4-phospho-L-aspartate + ADP [RHEA:23776]
Step 2 of 5: aspartate-semialdehyde dehydrogenase (EC 1.2.1.11). Genes: asd (G4D63_00375, A0A6M0Q1J3)
  L-aspartate 4-semialdehyde + phosphate + NADP(+) = 4-phospho-L-aspartate + NADPH + H(+) [RHEA:24284]
Step 3 of 5: homoserine dehydrogenase (EC 1.1.1.3). Genes: G4D63_13185 (A0A6M0Q8K9), G4D63_10375 (A0A6M0Q9D1)
  L-homoserine + NADP(+) = L-aspartate 4-semialdehyde + NADPH + H(+) [RHEA:15761]
Step 4 of 5: homoserine kinase (EC 2.7.1.39). Genes: thrB (G4D63_13175, A0A6M0Q8J3)
  L-homoserine + ATP = O-phospho-L-homoserine + ADP + H(+) [RHEA:13985]
Step 5 of 5: threonine synthase (EC 4.2.3.1). Genes: G4D63_13180 (A0A6M0Q8S8)
  O-phospho-L-homoserine + H2O = L-threonine + phosphate [RHEA:10840]
